S-adenosyl-L-methionine biosynthesis in Pseudoalteromonas caenipelagi

Class: Amino-acid biosynthesis. Proteins placed by automatic annotation (unreviewed entries).

Sub-pathway: S-adenosyl-L-methionine from L-methionine
Step 1 of 1: methionine adenosyltransferase (EC 2.5.1.6). Genes: metK (HG263_17945, A0A849VI97)
  L-methionine + ATP + H2O = S-adenosyl-L-methionine + phosphate + diphosphate [RHEA:21080]
